# Cell wall organisation > lignin > monolignol biosynthesis > caffeoyl-CoA 3-O-methyltransferase (CCoA-OMT)

Organism: Chenopodium quinoa
Source: MapMan bin assignment (MapMan store resource 546)

Genes assigned to this bin (15):
aur62001911-ra, aur62003897-ra, aur62005608-ra, aur62005609-ra, aur62005610-ra, aur62010245-ra, aur62013225-ra, aur62024119-ra, aur62024120-ra, aur62027465-ra, aur62027468-ra, aur62027469-ra, aur62031233-ra, aur62031238-ra, aur62034785-ra

Identifier: 21.6.1.4
Parent bin: Cell wall organisation > lignin > monolignol biosynthesis
